Organism: Trifolium pratense
Source: MapMan bin assignment (PLAZA 5.0)

Homogalacturonan (90):
TPR.G10172, TPR.G10180, TPR.G11330, TPR.G12001, TPR.G12525, TPR.G12539, TPR.G12588, TPR.G12696, TPR.G12714, TPR.G13170, TPR.G14553, TPR.G15338, TPR.G1603, TPR.G1624, TPR.G1670, TPR.G17060, TPR.G17599, TPR.G17712, TPR.G17718, TPR.G17737, TPR.G19085, TPR.G19383, TPR.G20011, TPR.G20199, TPR.G20294,
TPR.G21724, TPR.G21781, TPR.G21928, TPR.G23458, TPR.G23538, TPR.G2422, TPR.G2444, TPR.G2481, TPR.G2500, TPR.G25011, TPR.G25033, TPR.G25561, TPR.G25565, TPR.G25880, TPR.G26043, TPR.G26195, TPR.G26551, TPR.G26820, TPR.G26849, TPR.G27245, TPR.G27386, TPR.G27388, TPR.G28710, TPR.G3031, TPR.G30497,
TPR.G3064, TPR.G30658, TPR.G30743, TPR.G31002, TPR.G31677, TPR.G31748, TPR.G31782, TPR.G3200, TPR.G3223, TPR.G32626, TPR.G32680, TPR.G33931, TPR.G33961, TPR.G33965, TPR.G34003, TPR.G34011, TPR.G34651, TPR.G35098, TPR.G35365, TPR.G3684, TPR.G37326, TPR.G3741, TPR.G37780, TPR.G37797, TPR.G40580,
TPR.G5117, TPR.G6499, TPR.G6810, TPR.G7588, TPR.G7591, TPR.G7596, TPR.G777, TPR.G7957, TPR.G8586, TPR.G8720, TPR.G8723, TPR.G9600, TPR.G9629, TPR.G9634, TPR.G9649

Rhamnogalacturonan I (47):
TPR.G38483, TPR.G4715, TPR.G34087, TPR.G19741, TPR.G15317, TPR.G9456, TPR.G34354, TPR.G31684, TPR.G27539, TPR.G19838, TPR.G38274, TPR.G27971, TPR.G23669, TPR.G12072, TPR.G6523, TPR.G6460, TPR.G6582, TPR.G34460, TPR.G15562, TPR.G23687, TPR.G6394, TPR.G2396, TPR.G18050, TPR.G33385, TPR.G12456,
TPR.G16506, TPR.G27127, TPR.G25496, TPR.G28838, TPR.G15943, TPR.G10462, TPR.G27994, TPR.G35205, TPR.G27973, TPR.G6458, TPR.G30485, TPR.G39015, TPR.G7926, TPR.G11373, TPR.G36990, TPR.G30667, TPR.G2845, TPR.G2041, TPR.G27231, TPR.G30488, TPR.G3757, TPR.G30296

Rhamnogalacturonan II (5):
TPR.G29107, TPR.G21772, TPR.G7131, TPR.G23818, TPR.G454

Xylogalacturonan (9):
TPR.G7623, TPR.G3099, TPR.G28694, TPR.G7618, TPR.G5658, TPR.G5646, TPR.G31498, TPR.G7624, TPR.G33264

Modification and degradation (47):
TPR.G37540, TPR.G21012, TPR.G13047, TPR.G34899, TPR.G19936, TPR.G29596, TPR.G38425, TPR.G26975, TPR.G23278, TPR.G37112, TPR.G11673, TPR.G31236, TPR.G21098, TPR.G34477, TPR.G4246, TPR.G26302, TPR.G8372, TPR.G20617, TPR.G1612, TPR.G23911, TPR.G4333, TPR.G3738, TPR.G11374, TPR.G26964, TPR.G11757,
TPR.G4323, TPR.G12702, TPR.G37621, TPR.G29322, TPR.G13767, TPR.G16807, TPR.G35596, TPR.G37039, TPR.G33273, TPR.G10099, TPR.G16820, TPR.G11671, TPR.G31845, TPR.G21640, TPR.G13031, TPR.G32841, TPR.G28829, TPR.G36992, TPR.G30314, TPR.G23273, TPR.G38600, TPR.G20616

MapMan bin: Cell wall organisation > pectin
Identifier: 21.3
Parent bin: Cell wall organisation
Child terms with annotated genes: Cell wall organisation > pectin > homogalacturonan (90); Cell wall organisation > pectin > rhamnogalacturonan I (47); Cell wall organisation > pectin > rhamnogalacturonan II (5); Cell wall organisation > pectin > xylogalacturonan (9); Cell wall organisation > pectin > modification and degradation (47)
